Organism: Plasmodium falciparum

Inferred computationally, by protein orthology, from the curated human pathway; names of forms and residue numbers follow that pathway's proteins.

Steps:

(1) DELE1(143-515):EIF2AK1 enhances phosphorylation of EIF2S1 (EIF2alpha)
Equation: EIF2S1:EIF2S2:EIF2S3 → p-S52-EIF2S1:EIF2S2:EIF2S3
Compartment: cytosol
Where:
  EIF2S1:EIF2S2:EIF2S3 = complex of eIF2alpha, EIF2S2 (PF3D7_1010600), EIF2S3 (PF3D7_1410600)
  p-S52-EIF2S1:EIF2S2:EIF2S3 = complex of EIF2S2 (PF3D7_1010600), phospho-eIF2alpha, EIF2S3 (PF3D7_1410600)
  phospho-eIF2alpha: with O-phospho-L-serine at 52
PMID: 32132707, 32132706, 35163244

Genes (3): PF3D7_1010600, PF3D7_1410600, eIF2alpha

These steps make up the pathway: Cellular response to mitochondrial stress
Reactome R-PFA-9840373; GO: response to mitochondrial depolarisation (GO:0098780)

Parent pathway: Cellular responses to stress

PMID: 24550258, 24719224, 36323233, 35269393, 32132707, 34228161, 37327776, 29440070, 36931256, 37550454, 32132706, 35163244, 35388015, 36611815